TCA cycle (plant)

Organism: Brassica oleracea
Source: Plant Reactome R-BOL-1119533; GO: tricarboxylic acid cycle (GO:0006099)

Inferred computationally, by protein orthology, from the curated rice pathway; names of forms and residue numbers follow that pathway's proteins.

Part of: Generation of precursor metabolites and energy

Steps in order, forming a cycle whose starting point here is arbitrary:

Reaction 1: oxaloacetate + acetyl-CoA + H2O => citrate + CoA-SH
Inputs: OA + Ac-CoA + H2O
Outputs: CIT + CoA-SH
Location: mitochondrial matrix
Catalysed by: Homologues of citrate synthase (LOC_OS02G10070.1), obsolete citrate (Si)-synthase activity (EC 2.3.3.1)
Where:
  OA = oxaloacetate(2-)
  Ac-CoA = acetyl-CoA(4-)
  CIT = citrate(3-)
  CoA-SH = coenzyme A(4-)
  Homologues of citrate synthase (LOC_OS02G10070.1) = any of LOC106342711, LOC106328208, LOC106342856
Follows, from another pathway: pyruvate + CoA-SH + NAD+ => acetyl-CoA + CO2 + NADH + H+ (in Mitochondrial pyruvate metabolism)
Leads to: step 2

Reaction 2: citrate <=> isocitrate
Inputs: CIT
Outputs: ISCIT
Location: mitochondrial matrix
Catalysed by: Homologues of aconitate hydratase 2 (LOC_OS03G04410.1), aconitate hydratase activity (EC 4.2.1.3)
Where:
  ISCIT = D-threo-isocitrate(3-)
  Homologues of aconitate hydratase 2 (LOC_OS03G04410.1) = any of LOC106335251, LOC106308688
Leads to: step 3

Reaction 3: isocitrate + NAD+ => 2-oxoglutarate + CO2 + NADH + H+
Inputs: ISCIT + NAD+
Outputs: 2OG + CO2 + NADH + H+
Location: mitochondrial matrix
Catalysed by: IDH (NAD) complex, isocitrate dehydrogenase (NAD+) activity (EC 1.1.1.41)
Where:
  2OG = 2-oxoglutarate(2-)
  IDH (NAD) complex = complex of LOC106329085, Homologues of IDH (NAD) c (LOC_OS01G16900.1)
  Homologues of IDH (NAD) c (LOC_OS01G16900.1) = any of LOC106317063, LOC106293567, Bo2g003960, LOC106328742
Leads to: step 4

Reaction 4: 2-oxoglutarate + coA-SH + NAD+ => succinyl-CoA + CO2 + NADH + H+
Inputs: 2OG + CoA-SH + NAD+
Outputs: SUCC-CoA + CO2 + NADH + H+
Location: mitochondrial matrix
Catalysed by: OGDH complex, obsolete oxoglutarate dehydrogenase (NAD+) activity (EC 1.2.1.105)
Where:
  SUCC-CoA = succinyl-CoA(5-)
  OGDH complex = complex of Homologues of 2-oxoglutarate dehydrogenase E1 component putative 2, Homologues of 2-oxoglutarate dehydrogenase E2 component putative, LPDE3
  Homologues of 2-oxoglutarate dehydrogenase E1 component putative 2 = any of LOC106334854, LOC106300115, LOC106318243
  Homologues of 2-oxoglutarate dehydrogenase E2 component putative = any of LOC106309608, Bo9g119120, LOC106328550
  LPDE3 = any of Homologues of LPDE3-1 (LOC_OS01G22520.1), Homologues of LPDE3-2 (LOC_OS05G06750.1)
  Homologues of LPDE3-1 (LOC_OS01G22520.1) = any of LPDE3-1 (LOC_OS01G22520.1) (LOC106300045), LPDE3-1 (LOC_OS01G22520.1) (LOC106295598)
  Homologues of LPDE3-2 (LOC_OS05G06750.1) = any of LPDE3-2 (LOC_OS05G06750.1) (LOC106292242), LPDE3-2 (LOC_OS05G06750.1) (Bo26984s010)
Leads to: step 5

Reaction 5: succinyl-CoA + ADP + orthophosphate => succinate + ATP + CoA-SH
Inputs: SUCC-CoA + ADP + Pi
Outputs: SUCCA + ATP + CoA-SH
Location: mitochondrial matrix
Catalysed by: SCS dimer, succinate-CoA ligase (ADP-forming) activity (EC 6.2.1.5)
Where:
  SUCCA = succinate(2-)
  SCS dimer = complex of Homologues of SCS alpha (LOC_OS07G38970.1), Homologues of SCS beta (LOC_OS02G40830.1)
  Homologues of SCS alpha (LOC_OS07G38970.1) = any of LOC106328747, LOC106303578, LOC106321537, LOC106318619
  Homologues of SCS beta (LOC_OS02G40830.1) = any of LOC106301287, LOC106315428
Leads to: step 6

Reaction 6: succinate + ubiquinone => fumarate + ubiquinol
Inputs: SUCCA [mitochondrial matrix] + CoQ [mitochondrial inner membrane]
Outputs: FUMA [mitochondrial matrix] + QH2 [mitochondrial inner membrane]
Catalysed by: SDH complex [mitochondrial inner membrane], succinate dehydrogenase (quinone) activity (EC 1.3.5.1)
Where:
  CoQ = coenzyme Q10
  FUMA = fumarate(2-)
  QH2 = ubiquinol
  SDH complex = complex of Homologues of SDH1 (LOC_OS07G04240.1), Homologues of SDH2-1 (LOC_OS08G02640.1), Ghost homologue of SDH3 subunits, Ghost homologue of SDH4 (LOC_Os01g70980)
  Homologues of SDH1 (LOC_OS07G04240.1) = any of LOC106306618, LOC106319350, LOC106327919, LOC106333226
  Homologues of SDH2-1 (LOC_OS08G02640.1) = any of LOC106324732, LOC106318305, LOC106298489, LOC106301368
Leads to: step 7

Reaction 7: fumarate + H2O <=> malate
Inputs: FUMA + H2O
Outputs: MAL
Location: mitochondrial matrix
Catalysed by: Homologues of FUM1 (LOC_Os03g21950.1), fumarate hydratase activity (EC 4.2.1.2)
Where:
  MAL = (S)-malate(2-)
  Homologues of FUM1 (LOC_Os03g21950.1) = any of LOC106336855, LOC106342425, Bo4g001140
Leads to: step 8, step 9

Reaction 8: malate + NAD+ <=> oxaloacetate + NADH + H+
Inputs: MAL + NAD+
Outputs: OA + NADH + H+
Location: mitochondrial matrix
Catalysed by: Homologues of MDH1 (LOC_OS01G46070.1), L-malate dehydrogenase (NAD+) activity (EC 1.1.1.37)
Where:
  Homologues of MDH1 (LOC_OS01G46070.1) = any of LOC106301033, LOC106328331, LOC106296346
Leads to: step 1

Reaction 9: MAL [mitochondrial matrix]->PYR [mitochondrial matrix]
Inputs: MAL + NAD+
Outputs: PYR + NADH + H+ + CO2
Location: mitochondrial matrix
Catalysed by: Malate dehydrogenase (decarboxylating), malate dehydrogenase (decarboxylating) (NAD+) activity (EC 1.1.1.39)
Where:
  PYR = pyruvate
  Malate dehydrogenase (decarboxylating) = any of Homologues of Malate dehydrogenase (decarboxylating) (LOC_Os10g35960), LOC106318857
  Homologues of Malate dehydrogenase (decarboxylating) (LOC_Os10g35960) = any of LOC106318356, LOC106328013

Participating genes (43): Bo26984s010, Bo2g003960, Bo4g001140, Bo9g119120, LOC106292242, LOC106293567, LOC106295598, LOC106296346, LOC106298489, LOC106300045, LOC106300115, LOC106301033, LOC106301287, LOC106301368, LOC106303578, LOC106306618, LOC106308688, LOC106309608, LOC106315428, LOC106317063, LOC106318243, LOC106318305, LOC106318356, LOC106318619, LOC106318857, LOC106319350, LOC106321537, LOC106324732, LOC106327919, LOC106328013, LOC106328208, LOC106328331, LOC106328550, LOC106328742, LOC106328747, LOC106329085, LOC106333226, LOC106334854, LOC106335251, LOC106336855, LOC106342425, LOC106342711, LOC106342856